Aliivibrio_sp__A24_bc68__testmultiplegenomes_RAST_fbamodel_SEED_model (TheMEMOLab/SalmonMicrobialGenomeAtlas_SMGA): Fructose and mannose metabolism
Organism: Aliivibrio sp.
4 reactions and 4 genes.
The model file names no subsystems; reactions are grouped by the subsystem or pathway that their identifiers have in BiGG, VMH, KEGG or MetaCyc, so a group may be only a fragment of its pathway.

1. D-Fructose 1-phosphate D-glyceraldehyde-3-phosphate-lyase (rxn01870_c0), EC 4.1.2.13
   D-fructose-1-phosphate ⇌ Glycerone-phosphate + D-Glyceraldehyde  (cytosol_0)
   Genes: Aliivibrio_sp._A24_bc68__testmultiplegenomes.RAST.CDS.2426

2. Protein-N(pai)-phosphohistidine:sugar N(pai)-phosphotransferase (rxn06578_c0), EC 2.7.1.69
   L-Sorbose + Protein N-pros-phosphohistidine ⇌ L-Sorbose 1P + Protein histidine  (cytosol_0)
   Genes: Aliivibrio_sp._A24_bc68__testmultiplegenomes.RAST.CDS.2940

3. ATP:D-fructose-1-phosphate 6-phosphotransferase (rxn01492_c0), EC 2.7.1.56
   ATP + D-fructose-1-phosphate → ADP + H+ + D-fructose-1,6-bisphosphate  (cytosol_0)
   Genes: Aliivibrio_sp._A24_bc68__testmultiplegenomes.RAST.CDS.3643

4. D-Mannose 6-phosphate 1,6-phosphomutase (rxn01329_c0), EC 5.4.2.8
   D-mannose-6-phosphate ⇌ D-Mannose1-phosphate  (cytosol_0)
   Genes: Aliivibrio_sp._A24_bc68__testmultiplegenomes.RAST.CDS.1775